DUMP biosynthesis in Flavobacterium cheniae

Class: Pyrimidine metabolism. Proteins placed by automatic annotation (unreviewed entries).

Sub-pathway: dUMP from dCTP (dUTP route)
Step 2 of 2: dUTP diphosphatase (EC 3.6.1.23). Genes: dut (IP97_01367, A0A562KH94)
  dUTP + H2O = dUMP + diphosphate + H(+) [RHEA:10248]
